# Exopolysaccharide biosynthesis - Hymenobacter nivis
KEGG pathway hnv00543
Organism: Hymenobacter nivis (Prokaryotes > Bacteria > Bacteroidota > Hymenobacter)
Genes are placed on KEGG's reference pathway by orthology. The organism may not use every step.
Only part of this genome's gene assignments is listed here.
Class: Metabolism > Glycan biosynthesis and metabolism

Genes:
DDQ68_20175: serine acetyltransferase [K00640; EC 2.3.1.30]
DDQ68_15100: MBOAT family protein [K19294]
